A KEGG organism pathway
Organism: Aeromonas salmonicida subsp. salmonicida A449 (Prokaryotes > Bacteria > other Gammaproteobacteria > Aeromonas)
Projected from a reference pathway through KEGG orthologs, so not all of it need apply to this organism.

Reactions:
- L-Aspartate => 4-Phospho-L-aspartate. ATP + L-Aspartate <=> ADP + 4-Phospho-L-aspartate (R00480, EC 2.7.2.4). Catalysed by aspartate kinase: lysC (ASA_2578), lysC (ASA_3812); bifunctional aspartokinase / homoserine dehydrogenase 1: thrA (ASA_3040); bifunctional aspartokinase / homoserine dehydrogenase 2: metL (ASA_3796).
- Sulfate => Adenylyl sulfate. ATP + Sulfate <=> Diphosphate + Adenylyl sulfate (R00529, EC 2.7.7.4). Catalysed by sulfate adenylyltransferase subunit 1: cysN (ASA_3522); sulfate adenylyltransferase subunit 2: cysD (ASA_3523).
- Pyruvate + L-Aspartate 4-semialdehyde => (2S,4S)-4-Hydroxy-2,3,4,5-tetrahydrodipicolinate. L-Aspartate 4-semialdehyde + Pyruvate <=> (2S,4S)-4-Hydroxy-2,3,4,5-tetrahydrodipicolinate + H2O (R10147, EC 4.3.3.7). Catalysed by 4-hydroxy-tetrahydrodipicolinate synthase: dapA (ASA_0499), dapA (ASA_3396).
- (2S,4S)-4-Hydroxy-2,3,4,5-tetrahydrodipicolinate => 2,3,4,5-Tetrahydrodipicolinate. 2,3,4,5-Tetrahydrodipicolinate + NAD+ + H2O <=> (2S,4S)-4-Hydroxy-2,3,4,5-tetrahydrodipicolinate + NADH + H+ (R04198, EC 1.17.1.8). Catalysed by 4-hydroxy-tetrahydrodipicolinate reductase: dapB (ASA_1647).
- (2S,4S)-4-Hydroxy-2,3,4,5-tetrahydrodipicolinate => 2,3,4,5-Tetrahydrodipicolinate. 2,3,4,5-Tetrahydrodipicolinate + NADP+ + H2O <=> (2S,4S)-4-Hydroxy-2,3,4,5-tetrahydrodipicolinate + NADPH + H+ (R04199, EC 1.17.1.8). Catalysed by 4-hydroxy-tetrahydrodipicolinate reductase: dapB.

Other genes on the map:
- asd (ASA_2349): aspartate semialdehyde dehydrogenase [K00133; EC 1.2.1.11]
- asd (ASA_2533): aspartate semialdehyde dehydrogenese [K00133; EC 1.2.1.11]

Name of this pathway: Monobactam biosynthesis - Aeromonas salmonicida subsp. salmonicida A449
KEGG pathway asa00261
Class: Metabolism > Biosynthesis of other secondary metabolites

Monobactams are beta-lactam antibiotics containing a monocyclic beta-lactam nucleus, which is structurally different from penicillin and cephalosporin core structures with another fused ring. This diagram shows biosynthesis of nocardicin A, a naturally occurring monobactam, via the pentapeptide formed by condensation of L-4-hydroxyphenylglycine (L-pHPG), L-arginine and L-serine. Other naturally occurring monobactams are also shown but the biosynthetic pathway is not yet fully characterized. Sulfazecin and other 3-aminomonobactamic acid derivatives are derived from serine or threonine, and tabtoxinine-beta-lactam is a phytotoxin. Aztreonam, a synthetic monobactam originally isolated as SQ 26,180 from Chromobacterium violaceum, is the first clinically used monobactam.
